L-tryptophan biosynthesis in Microvirga thermotolerans

Class: Amino-acid biosynthesis. Proteins placed by automatic annotation (unreviewed entries).

Sub-pathway: L-tryptophan from chorismate
Step 1 of 5: anthranilate synthase (EC 4.1.3.27). Genes: trpE (GDR74_09420, A0A5P9JXF4)
  chorismate + L-glutamine = anthranilate + pyruvate + L-glutamate + H(+) [RHEA:21732]
Step 2 of 5: anthranilate phosphoribosyltransferase (EC 2.4.2.18). Genes: trpD (GDR74_09410, A0A5P9JUZ6)
  N-(5-phospho-beta-D-ribosyl)anthranilate + diphosphate = 5-phospho-alpha-D-ribose 1-diphosphate + anthranilate [RHEA:11768]
Step 3 of 5: phosphoribosylanthranilate isomerase (EC 5.3.1.24). Genes: trpF (GDR74_17925, A0A5P9K2L8)
  N-(5-phospho-beta-D-ribosyl)anthranilate = 1-(2-carboxyphenylamino)-1-deoxy-D-ribulose 5-phosphate [RHEA:21540]
Step 4 of 5: indole-3-glycerol-phosphate synthase (EC 4.1.1.48). Genes: trpC (GDR74_09405, A0A5P9JXR1)
  1-(2-carboxyphenylamino)-1-deoxy-D-ribulose 5-phosphate + H(+) = (1S,2R)-1-C-(indol-3-yl)glycerol 3-phosphate + CO2 + H2O [RHEA:23476]
Step 5 of 5: tryptophan synthase (EC 4.2.1.20). Genes: trpA (GDR74_17910, A0A5P9K1K1), trpB (GDR74_17920, A0A5P9K3D6)
  (1S,2R)-1-C-(indol-3-yl)glycerol 3-phosphate + L-serine = D-glyceraldehyde 3-phosphate + L-tryptophan + H2O [RHEA:10532]
